RNA processing > mRNA sequestration
Lotus japonicus, MapMan bin assignment (PLAZA 5.0)

Identifier: 16.8
Parent bin: RNA processing
Child terms with annotated genes: RNA processing > mRNA sequestration > mRNA endoribonuclease (G3BP) (6); RNA processing > mRNA sequestration > mRNA-binding regulatory factor (TZF) (10); RNA processing > mRNA sequestration > mRNA-binding regulatory factor (UBP1) (3); RNA processing > mRNA sequestration > mRNA-binding regulatory factor (RBP45/47) (7); RNA processing > mRNA sequestration > ribonuclease (TSN) (2)

RNA processing > mRNA sequestration > mRNA endoribonuclease (G3BP) (6):
Lj1g0001496, Lj1g0024360, Lj4g0023208, Lj6g0023805, Lj1g0016668, Lj4g0001243

RNA processing > mRNA sequestration > mRNA-binding regulatory factor (TZF) (10):
Lj1g0004818 Lj2g0011464 Lj3g0005037 Lj3g0009859 Lj3g0014544 Lj3g0025563 Lj4g0019826 Lj6g0026494 LjContig00155g0022302 LjContig00357g0002976

RNA processing > mRNA sequestration > mRNA-binding regulatory factor (UBP1) (3):
Lj1g0007488 Lj3g0004026 Lj4g0027843

RNA processing > mRNA sequestration > mRNA-binding regulatory factor (RBP45/47) (7):
Lj4g0014396, Lj1g0027892, Lj6g0011746, Lj4g0014654, Lj3g0012879, Lj5g0005533, Lj3g0003681

RNA processing > mRNA sequestration > ribonuclease (TSN) (2):
- Lj1g0018640
- Lj4g0022403
